NAD(+) biosynthesis in Acidianus manzaensis

Class: Cofactor biosynthesis. Proteins placed by automatic annotation (unreviewed entries).

Sub-pathway: NAD(+) from deamido-NAD(+) (ammonia route)
Step 1 of 1: NAD(+) synthase (EC 6.3.1.5). Genes: nadE (B6F84_02390, A0A1W6JXN4)
  deamido-NAD(+) + NH4(+) + ATP = AMP + diphosphate + NAD(+) + H(+) [RHEA:21188]

Sub-pathway: NAD(+) from nicotinamide D-ribonucleotide
Step 1 of 1: nicotinamide-nucleotide adenylyltransferase (EC 2.7.7.1). Genes: B6F84_05410 (A0A1W6JZ15), B6F84_07335 (A0A1W6K054)
  beta-nicotinamide D-ribonucleotide + ATP + H(+) = diphosphate + NAD(+) [RHEA:21360]

Sub-pathway: nicotinate D-ribonucleotide from nicotinate
Step 1 of 1: nicotinate phosphoribosyltransferase (EC 6.3.4.21). Genes: B6F84_10855 (A0A1W6K1V2)
  5-phospho-alpha-D-ribose 1-diphosphate + nicotinate + ATP + H2O = nicotinate beta-D-ribonucleotide + ADP + phosphate + diphosphate [RHEA:36163]

Sub-pathway: quinolinate from iminoaspartate
Step 1 of 1: quinolinate synthase (EC 2.5.1.72). Genes: nadA (B6F84_02645, A0A1W6JXV6)
  iminosuccinate + dihydroxyacetone phosphate = quinolinate + phosphate + 2 H2O + H(+) [RHEA:25888]

Sub-pathway: nicotinate D-ribonucleotide from quinolinate
Step 1 of 1: nicotinate-nucleotide diphosphorylase (carboxylating) (EC 2.4.2.19). Genes: B6F84_01750 (A0A1W6JXD7)
  nicotinate beta-D-ribonucleotide + CO2 + diphosphate = quinolinate + 5-phospho-alpha-D-ribose 1-diphosphate + 2 H(+) [RHEA:12733]

Not placed at a step:
Other members. Genes: B6F84_02895 (A0A1W6JXV0)
